Cytoskeleton organisation > cytoskeleton-plasma membrane-cell wall interface > integrin-like protein (AT14a)
Zea mays, MapMan bin assignment (PLAZA 5.0)

Identifier: 20.6.1
Parent bin: Cytoskeleton organisation > cytoskeleton-plasma membrane-cell wall interface

Genes assigned to this bin (3):
- LOC100279419 (UPF0496 protein)
- LOC103632282 (UPF0496 protein 1)
- Zm00001eb400890
